Teichoic acid biosynthesis in Lactobacillus psittaci DSM 15354

Class: Cell wall biogenesis. Proteins placed by automatic annotation (unreviewed entries).

Member: N-acetylglucosaminyldiphosphoundecaprenol N-acetyl-beta-D-mannosaminyltransferase (EC 2.4.1.187). Genes: FC23_GL001302 (A0A0R1S900)
  UDP-N-acetyl-alpha-D-mannosamine + N-acetyl-alpha-D-glucosaminyl-di-trans,octa-cis-undecaprenyl diphosphate = N-acetyl-beta-D-mannosaminyl-(1->4)-N-acetyl-alpha-D-glucosaminyl di-trans,octa-cis-undecaprenyl diphosphate + UDP + H(+) [RHEA:16053]
